Organism: Halobacteriovorax marinus SJ. Proteins placed by automatic annotation (unreviewed entries).

Sub-pathway: pyridoxine 5'-phosphate from D-erythrose 4-phosphate
Step 5 of 5: pyridoxine 5'-phosphate synthase (EC 2.6.99.2). Genes: pdxJ (BMS_2123, E1X3K1)
  3-amino-2-oxopropyl phosphate + 1-deoxy-D-xylulose 5-phosphate = pyridoxine 5'-phosphate + phosphate + 2 H2O + H(+) [RHEA:15265]

Pathway: pyridoxine 5'-phosphate biosynthesis (cofactor biosynthesis) in Halobacteriovorax marinus SJ.
